Heme O biosynthesis in Paracidovorax wautersii

Class: Porphyrin-containing compound metabolism. Proteins placed by automatic annotation (unreviewed entries).

Sub-pathway: heme O from protoheme
Step 1 of 1: heme o synthase (EC 2.5.1.141). Genes: ctaB (SAMN04489711_103177, A0A1I2BSU4)
  heme b + (2E,6E)-farnesyl diphosphate + H2O = Fe(II)-heme o + diphosphate [RHEA:28070]
